Organism: Geobacter pickeringii. Proteins placed by automatic annotation (unreviewed entries).

Sub-pathway: phosphatidylethanolamine from CDP-diacylglycerol
Step 2 of 2: phosphatidylserine decarboxylase (EC 4.1.1.65). Genes: psd (GPICK_06070, A0A0B5B8I0)
  a 1,2-diacyl-sn-glycero-3-phospho-L-serine + H(+) = a 1,2-diacyl-sn-glycero-3-phosphoethanolamine + CO2 [RHEA:20828]

Pathway: phosphatidylethanolamine biosynthesis (phospholipid metabolism) in Geobacter pickeringii.
